Target: Lins1
Organism: Mus musculus (translated from human by orthology)
Evidence: text mining, prediction, high-throughput screens or automatic expansion of pathway diagrams; not curated as such by hand
Identifier: Q3U1D0
Protein name: Protein Lines homolog 1

Text-mined or predicted regulation:
Transcription factors without a cited paper, each regulates transcription of Lins1: Ctcf, Ets1, Fos, Foxa1, Mitf, Stat1 [PAZAR, DoRothEA confidence D]; Nfyb [HOCOMOCO, ReMap, DoRothEA confidence C]; Nrf1 [ENCODE-proximal]; Usf2 [ReMap, DoRothEA confidence D]